Organism: Musa acuminata
Source: BananaCyc enzyme list, placed on PMN pathways by enzyme name (computationally predicted pathway/genome database)

Reaction steps:
1. L-tyrosine + dioxygen + a reduced [NADPH-hemoprotein reductase] => N-hydroxy-L-tyrosine + H2O + an oxidized [NADPH-hemoprotein reductase] + H+ (EC 1.14.13.41)
   no enzyme is linked to this step in the database
2. N-hydroxy-L-tyrosine + dioxygen + a reduced [NADPH-hemoprotein reductase] => N,N-dihydroxy-L-tyrosine + an oxidized [NADPH-hemoprotein reductase] + H2O (EC 1.14.13.41)
   no enzyme is linked to this step in the database
3. H+ + N,N-dihydroxy-L-tyrosine => (E)-4-hydroxyphenylacetaldehyde oxime + CO2 + H2O (EC 1.14.13.41)
   no enzyme is linked to this step in the database
4. (E)-4-hydroxyphenylacetaldehyde oxime => (Z)-[(4-hydroxyphenyl)acetaldehyde oxime]
   no enzyme is linked to this step in the database
5. (Z)-[(4-hydroxyphenyl)acetaldehyde oxime] => 4-hydroxyphenylacetonitrile + H2O
   no enzyme is linked to this step in the database
6. 4-hydroxyphenylacetonitrile + dioxygen + a reduced [NADPH-hemoprotein reductase] => (S)-4-hydroxymandelonitrile + H2O + an oxidized [NADPH-hemoprotein reductase] (EC 1.14.13.42)
   enzyme: hydroxyphenylacetonitrile 2-monooxygenase, encoded by MA03_G10240
7. UDP-α-D-glucose + (S)-4-hydroxymandelonitrile => H+ + UDP + dhurrin (EC 2.4.1.85)
   enzyme: UDP-glucose:p-hydroxymandelonitrile-O-glucosyltransferase, encoded by MA03_G06440

Genes (2): MA03_G10240, MA03_G06440

The pathway described above is: dhurrin biosynthesis

Identifier: PWY-861
Pathway class: Cyanogenic Glucoside Biosynthesis
Evidence in the reference record: computational

Summary (from the reference record of this pathway):
Dhurrin is a cyanogenic glucoside produced by seedlings of Sorghum bicolor. It functions as a plant defense compound. [PMID 11312134, 10585420]
